AGORA2 Corynebacterium tuscaniense DNF00037: Fructose and mannose metabolism
Organism: Corynebacterium tuscaniense DNF00037
3 reactions and 4 genes.

1. D-Fructose 1-Phosphate D-Glyceraldehyde-3-Phosphate-Lyase (FBA2), EC 4.1.2.13
   D-Fructose 1-phosphate <-> Dihydroxyacetone phosphate + D-Glyceraldehyde  (cytosol)
   Genes: HMPREF2129_RS02745
   Rhea 30854; KEGG R02568; MetaNetX MNXR99460

2. Phosphomannomutase (PMANM), EC 5.4.2.8
   D-Mannose 1-phosphate <-> D-Mannose 6-phosphate  (cytosol)
   Genes: HMPREF2129_RS06480
   Rhea 11143; KEGG R01818; MetaNetX MNXR101729

3. Mannose-6-Phosphate Isomerase (MAN6PI), EC 5.3.1.8
   D-Mannose 6-phosphate <-> D-Fructose 6-phosphate  (cytosol)
   Genes: HMPREF2129_RS05005 or HMPREF2129_RS02230
   KEGG R01819; MetaNetX MNXR101382

Genes: HMPREF2129_RS02745, HMPREF2129_RS05005, HMPREF2129_RS02230, HMPREF2129_RS06480